Organism: Marinitoga piezophila KA3, genome GCF_000255135.1 (Thermotogota); 10 of 18 orthologous groups of one pathway present.

- Pgi, Glucose-6-phosphate isomerase (COG0166; EC 5.3.1.9): MARPI_RS00300 (WP_014295589.1, 455 aa)
  alpha-D-glucose 6-phosphate = beta-D-fructose 6-phosphate
- PfkA, 6-phosphofructokinase, ATP- or PPi-dependent (COG0205; EC 2.7.1.11;EC 2.7.1.90): MARPI_RS00730 (WP_014295673.1, 322 aa), MARPI_RS03180 (WP_014296156.1, 403 aa), MARPI_RS07795 (WP_014297046.1, 340 aa), MARPI_RS08750 (WP_014297233.1, 336 aa)
  beta-D-fructose 6-phosphate + ATP = beta-D-fructose 1,6-bisphosphate + ADP + H(+); beta-D-fructose 6-phosphate + diphosphate = beta-D-fructose 1,6-bisphosphate + phosphate + H(+)
- RbsK, 6-phosphofructokinase, ribokinase family (COG0524; EC 2.7.1.11): MARPI_RS02895 (WP_014296102.1, 245 aa), MARPI_RS03325 (WP_014296185.1, 306 aa), MARPI_RS10215 (WP_014297516.1, 362 aa)
  beta-D-fructose 6-phosphate + ATP = beta-D-fructose 1,6-bisphosphate + ADP + H(+)
- Fba, Fructose bisphosphate aldolase, class II (COG0191; EC 4.1.2.13): MARPI_RS07030 (WP_014296895.1, 316 aa)
  beta-D-fructose 1,6-bisphosphate = D-glyceraldehyde 3-phosphate + dihydroxyacetone phosphate
- TpiA, Triosephosphate isomerase (COG0149; EC 5.3.1.1): MARPI_RS00570 (WP_014295641.1, 655 aa)
  D-glyceraldehyde 3-phosphate = dihydroxyacetone phosphate
- GapA, Glyceraldehyde-3-phosphate dehydrogenase (COG0057; EC 1.2.1.12): MARPI_RS00565 (WP_014295640.1, 334 aa)
  D-glyceraldehyde 3-phosphate + phosphate + NAD(+) = (2R)-3-phospho-glyceroyl phosphate + NADH + H(+)
- Pgk, 3-phosphoglycerate kinase (COG0126; EC 2.7.2.3): MARPI_RS00570 (WP_014295641.1, 655 aa)
  (2R)-3-phosphoglycerate + ATP = (2R)-3-phospho-glyceroyl phosphate + ADP
- ApgM, Phosphoglycerate mutase, BPG-independent, archaeal type (COG3635; EC 5.4.2.12): MARPI_RS10445 (WP_014297560.1, 403 aa)
  (2R)-2-phosphoglycerate = (2R)-3-phosphoglycerate
- Eno, Enolase (COG0148; EC 4.2.1.11): MARPI_RS09110 (WP_014297302.1, 430 aa)
  (2R)-2-phosphoglycerate = phosphoenolpyruvate + H2O
- PykF, Pyruvate kinase (COG0469; EC 2.7.1.40): MARPI_RS00735 (WP_014295674.1, 475 aa)
  pyruvate + ATP = phosphoenolpyruvate + ADP + H(+)
Not found in this genome: Glk (COG0837), Hxk (COG5026), OxdD (COG2140), Pfk2 (COG4809), Fba1 (COG3588), FbaB (COG1830), GpmA (COG0588), GpmI (COG0696)

Pathway or system: Glycolysis.
